β-alanine biosynthesis I

Organism: Chlamydomonas reinhardtii
Source: ChlamyCyc 9.0 (computationally predicted pathway/genome database)

Reactions in order:
1. propane-1,3-diamine + H2O + oxygen => 3-aminopropanal + ammonium + hydrogen peroxide (EC 1.4.3.22; RXN-6381)
   no enzyme is linked to this step in the database
2. 3-aminopropanal + NAD(P)+ + H2O => β-alanine + NAD(P)H + 2 H+ (EC 1.2.1; RXN-6382)
   no enzyme is linked to this step in the database

Identifier: PWY-3981
Synonyms: β-alanine biosynthesis from polyamines
Pathway class: β Alanine Biosynthesis
Linked pathways: spermidine -> spermidine biosynthesis I; β-alanine -> phosphopantothenate biosynthesis I
Evidence: curator inference

Summary:
Supporting evidence for this pathway in Chlamydomonas reinhardtii: This pathway is on the list of Ubiquitous Plant Pathways, which includes pathways that are thought to be present in all or most land plants. 

Summary from MetaCyc:

General Background

β-Alanine is a central component of pantothenate biosynthesis. In bacteria the synthesis of β-alanine occurs through the decarboxylation of L-aspartate (see β-alanine biosynthesis III). This route of biosynthesis however appears to be unique to prokaryotes and absent in eukaryotes. In several plants species as well as yeast β-alanine was shown to be derived from the degradation of polyamines such as spermine and spermidine. Radiotracer experiments in Zea mays showed that maize shoots can convert spermidine and spermine to β-alanine and its biosynthesis intermediate 1,3-diaminopropane. Similarly fruit pericarp discs of tomato (Solanum lycopersicum) were shown to catabolize radiolabeled spermidine to putrescine and β-alanine.
